AGORA2 Bacteroides fragilis ERR2221134: Lysine metabolism
Organism: Bacteroides fragilis ERR2221134
7 reactions and 4 genes.

- LL-2,6-Diaminoheptanedioate + 2-Oxoglutarate ⇌ L-glutamate + H2O + H+ + 2,3,4,5-Tetrahydrodipicolinate in the cytosol. L,L-diaminopimelate aminotransferase (EC 2.6.1.83), encoded by ERR2221134.contigs.RAST.CDS.1379. MetaNetX MNXR33992.
- 2,3-Dihydrodipicolinate + H+ + NADPH ⇌ NADP+ + 2,3,4,5-Tetrahydrodipicolinate in the cytosol. Dihydrodipicolinate reductase (NADPH), reversible (EC 1.3.1.26), no gene assigned.
- LL-2,6-Diaminoheptanedioate ⇌ meso-2,6-Diaminoheptanedioate in the cytosol. diaminopimelate epimerase (EC 5.1.1.7), encoded by ERR2221134.contigs.RAST.CDS.1380. MetaNetX MNXR1432.
- meso-2,6-Diaminoheptanedioate + H+ → CO2 + L-lysine in the cytosol. diaminopimelate decarboxylase (EC 4.1.1.20), encoded by ERR2221134.contigs.RAST.CDS.2066. MetaNetX MNXR1430.
- L-lysine ⇌ (3S)-3,6-Diaminohexanoate in the cytosol. Lysine 2,3-aminomutase (EC 5.4.3.2), encoded by ERR2221134.contigs.RAST.CDS.2807. MetaNetX MNXR3345.
- L-Aspartate 4-semialdehyde + Pyruvate → 2,3-Dihydrodipicolinate + 2 H2O + H+ in the cytosol. dihydrodipicolinate synthase (EC 4.3.3.7), no gene assigned. MetaNetX MNXR1557.
- L-2-Amino-6-oxopimelate → H2O + H+ + 2,3,4,5-Tetrahydrodipicolinate in the cytosol. L-2-Amino-6-oxopimelate conversion to 2,3,4,5-Tetrahydrodipicolinate (spontaneous), no gene assigned. MetaNetX MNXR15641.